Coenzyme metabolism > prenylquinone biosynthesis
Oropetium thomaeum, MapMan bin assignment (PLAZA 5.0)

Identifier: 7.8
Parent bin: Coenzyme metabolism
Child terms with annotated genes: Coenzyme metabolism > prenylquinone biosynthesis > 4-hydroxybenzoate biosynthesis (4); Coenzyme metabolism > prenylquinone biosynthesis > solanesyl diphosphate synthase activities (4); Coenzyme metabolism > prenylquinone biosynthesis > ubiquinone biosynthesis (5); Coenzyme metabolism > prenylquinone biosynthesis > plastoquinone biosynthesis (2); Coenzyme metabolism > prenylquinone biosynthesis > accessory protein activities (3)

Coenzyme metabolism > prenylquinone biosynthesis > 4-hydroxybenzoate biosynthesis (4):
Ot_Chr9_g02176, Ot_Chr1_g19357, Ot_Chr2_g15707, Ot_Chr1_g18369

Coenzyme metabolism > prenylquinone biosynthesis > solanesyl diphosphate synthase activities (4):
Ot_Chr1_g14296 Ot_Chr2_gn32603 Ot_Chr5_g03748 Ot_Chr9_gn39535

Coenzyme metabolism > prenylquinone biosynthesis > ubiquinone biosynthesis (5):
Ot_Chr10_g25003, Ot_Chr5_g03664, Ot_Chr10_gn30171, Ot_Chr1_g04735, Ot_Chr4_g24870

Coenzyme metabolism > prenylquinone biosynthesis > plastoquinone biosynthesis (2):
Ot_Chr10_g18247, Ot_Chr7_g16631

Coenzyme metabolism > prenylquinone biosynthesis > accessory protein activities (3):
Ot_Chr3_g22282 Ot_Chr4_g19786 Ot_Chr4_g21330
